# GLYR1
Organism: Homo sapiens
Evidence: text mining, prediction, high-throughput screens or automatic expansion of pathway diagrams; not curated as such by hand
Identifier: Q49A26
Protein name: Cytokine-like nuclear factor N-PAC

Text-mined or predicted regulation:
Transcription factors without a cited paper, each regulates transcription of GLYR1: ATF3, MAX, NFYB, USF1, USF2 [ENCODE-proximal]; E2F4 [ARACNe-GTEx, PAZAR, DoRothEA confidence D]; EGR1, FOXA1, HNF4A, MITF, ZNF263 [PAZAR, DoRothEA confidence D]; GLYR1 [ReMap, DoRothEA confidence D]